One subsystem of AGORA2 Haemophilus paraphrohaemolyticus HK411, a genome-scale metabolic model of Haemophilus paraphrohaemolyticus HK411, version 2.01: 3 reactions and 4 genes.
Reactions are grouped by the subsystem they have in other AGORA2 strains.

reaction | equation | compartment | EC | gene rule | PMID
biotin-carboxyl-carrier-protein:carbon-dioxide ligase (ADP-forming) | Holocarboxylase (biotin covalent bound to Lys residue of apoC) + ATP + Bicarbonate -> ADP + Carboxybiotin-carboxyl-carrier protein + H+ + phosphate | cytoplasm | - | HMPREF1054_RS01785 and unknown genes and HMPREF1054_RS01780 | -
dethiobiotin synthase | ATP + CO2 + 7,8-Diaminononanoate -> ADP + Dethiobiotin + 3 H+ + phosphate | cytoplasm | 6.3.3.3 | HMPREF1054_RS08710 | -
Biotin synthase | S-Adenosyl-L-methionine + Dethiobiotin + Sulfur -> Biotin + 5-Deoxyadenosine + H+ + L-methionine | cytoplasm | 2.8.1.6 | HMPREF1054_RS02945 | -

Subsystem: Biotin metabolism